Transport, Outer Membrane in Methylophaga frappieri JAM7
Subsystem of EMBL GEMs Methylophaga frappieri JAM7, a genome-scale metabolic model of Methylophaga frappieri JAM7. It holds 17 reactions and 6 genes.
The model file names no subsystems; reactions are grouped by the subsystem or pathway that their identifiers have in BiGG, VMH, KEGG or MetaCyc, so a group may be only a fragment of its pathway.

reaction | equation | compartment | EC | gene rule | PMID
4HBALDtex: 4-hydroxybenzaldehyde transport via diffusion (extracellular to periplasm) | 4-Hydroxybenzaldehyde [extracellular space] ⇌ 4-Hydroxybenzaldehyde [periplasm] | several | - | WP_014704194.1 | -
ASO4tex: Arsenate transporter (extracellular to periplasm) | Arsenate [extracellular space] ⇌ Arsenate [periplasm] | several | - | WP_014704194.1 | -
DDCAtexi: Fatty acid (dodecanoate) transport via facilitated irreversible diffusion (extracellular to periplasm) | Dodecanoate (n-C12:0) [extracellular space] → Dodecanoate (n-C12:0) [periplasm] | several | - | WP_014705071.1 | -
GUAtex: Guanine transport via diffusion (extracellular to periplasm) | Guanine [extracellular space] ⇌ Guanine [periplasm] | several | - | WP_014704194.1 | -
HDCAtexi: Hexadecanoate transport via facilitated irreversible diffusion (extracellular to periplasm) | Hexadecanoate (n-C16:0) [extracellular space] → Hexadecanoate (n-C16:0) [periplasm] | several | - | WP_014705071.1 | -
HDCEAtexi: Hexadecenoate transport via facilitated irreversible diffusion (extracellular to periplasm) | Hexadecenoate (n-C16:1) [extracellular space] → Hexadecenoate (n-C16:1) [periplasm] | several | - | WP_014705071.1 | -
K2L4Atex: KDO(2)-lipid IV A transport via vector (periplasm to extracellular) | KDO(2)-lipid IV(A) [periplasm] → KDO(2)-lipid IV(A) [extracellular space] | several | - | - | -
OCDCAtexi: Octadecanoate transport via facilitated irreversible diffusion (extracellular to periplasm) | Octadecanoate (n-C18:0) [extracellular space] → Octadecanoate (n-C18:0) [periplasm] | several | - | WP_014705071.1 | -
OCDCEAtexi: Octadecenoate (n-C18:1) transport via facilitated irreversible diffusion (extracellular to periplasm) | Octadecenoate (n-C18:1) [extracellular space] → Octadecenoate (n-C18:1) [periplasm] | several | - | WP_014705071.1 | -
PHEMEtiex: Protoheme transport irreversible out via diffusion (periplasm to extracellular) | Protoheme [periplasm] → Protoheme [extracellular space] | several | - | - | -
TOLtex: Toluene  outer membrane porin transport | Toluene [extracellular space] ⇌ Toluene [periplasm] | several | - | WP_014704194.1 | -
TTDCAtexi: Tetradecanoate transport via facilitated irreversible diffusion (extracellular to periplasm) | Tetradecanoate (n-C14:0) [extracellular space] → Tetradecanoate (n-C14:0) [periplasm] | several | - | WP_014705071.1 | -
TTDCEAtexi: Tetradecenoate transport via facilitated irreversible diffusion (extracellular to periplasm) | Tetradecenoate (n-C14:1) [extracellular space] → Tetradecenoate (n-C14:1) [periplasm] | several | - | WP_014705071.1 | -
NOVBCNtex: Novobiocin transport via diffusion (extracellular to periplasm) | Novobiocin [extracellular space] ⇌ Novobiocin [periplasm] | several | - | none (spontaneous) | -
NOVBCNtpp: Novobiocin transport via TolC system | H+ [periplasm] + Novobiocin [periplasm] → H+ [cytosol] + Novobiocin [extracellular space] | several | - | (WP_014703967.1 and WP_014704398.1 and WP_014704399.1) or (WP_014704398.1 and WP_014704399.1 and WP_083839466.1) | -
RFAMPtex: Rifampin transport via diffusion (extracellular to periplasm) | Rifampin [extracellular space] ⇌ Rifampin [periplasm] | several | - | none (spontaneous) | -
RFAMPtpp: Rifampin transport via TolC system | H+ [periplasm] + Rifampin [periplasm] → H+ [cytosol] + Rifampin [extracellular space] | several | - | (WP_014703967.1 and WP_014704398.1 and WP_014704399.1) or (WP_014704398.1 and WP_014704399.1 and WP_083839466.1) | -

Genes: WP_014704194.1, WP_014705071.1, WP_014703967.1, WP_014704398.1, WP_014704399.1, WP_083839466.1